A KEGG organism pathway
Organism: Corynebacterium faecale (Prokaryotes > Bacteria > Actinomycetota > Corynebacterium)
Genes are placed on KEGG's reference pathway by orthology. The organism may not use every step.

[Reaction sequence 1]
1. Acetyl-CoA <=> Acetyl phosphate. Acetyl-CoA + Orthophosphate <=> CoA + Acetyl phosphate (R00230, EC 2.3.1.8). Catalysed by phosphate acetyltransferase: pta (CFAEC_11980).
2. Acetyl phosphate <=> Acetate. ATP + Acetate <=> ADP + Acetyl phosphate (R00315, EC 2.7.2.1). Catalysed by acetate kinase: ackA (CFAEC_11975).

[Reaction sequence 2 (genes listed for only part of it)]
1. Acetyl-CoA => Pyruvate. Reaction R01196 or R10866. No gene is listed for this step.
2. Pyruvate => Phosphoenolpyruvate. ATP + Pyruvate + H2O <=> AMP + Phosphoenolpyruvate + Orthophosphate (R00199, EC 2.7.9.2). Catalysed by pyruvate, water dikinase: cmdD (CFAEC_02325), ppsA1 (CFAEC_02330).
3. Phosphoenolpyruvate => Oxaloacetate. Orthophosphate + Oxaloacetate <=> H2O + Phosphoenolpyruvate + CO2 (R00345, EC 4.1.1.31). Catalysed by phosphoenolpyruvate carboxylase: ppc (CFAEC_07570).
Alternative to steps 2-3: Pyruvate => Oxaloacetate. ATP + Pyruvate + HCO3- <=> ADP + Orthophosphate + Oxaloacetate (R00344, EC 6.4.1.1). Catalysed by pyruvate carboxylase: cfiB (CFAEC_03025).
4. Oxaloacetate => (S)-Malate. (S)-Malate + NAD+ <=> Oxaloacetate + NADH + H+ (R00342, EC 1.1.1.37). Catalysed by malate dehydrogenase: mdh (CFAEC_10495).
5. (S)-Malate <=> Fumarate. (S)-Malate <=> Fumarate + H2O (R01082, EC 4.2.1.2). Catalysed by fumarate hydratase, class II: fumC (CFAEC_04465).
6. Fumarate <=> Succinate. Quinone + Succinate <=> Hydroquinone + Fumarate (R02164, EC 1.3.5.1). Catalysed by succinate dehydrogenase flavoprotein subunit: frdA (CFAEC_01545); succinate dehydrogenase iron-sulfur subunit: frdB (CFAEC_01550); succinate dehydrogenase cytochrome b subunit: CFAEC_01540.
7. Succinate => Succinyl-CoA. ATP + Succinate + CoA <=> ADP + Orthophosphate + Succinyl-CoA (R00405, EC 6.2.1.5). Catalysed by succinyl-CoA synthetase alpha subunit: sucD (CFAEC_11195); succinyl-CoA synthetase beta subunit: sucC (CFAEC_11200).
8. Succinyl-CoA => 2-Oxoglutarate. Reaction R01197. No gene is listed for this step.
9. 2-Oxoglutarate => Isocitrate. Isocitrate + NADP+ <=> 2-Oxoglutarate + CO2 + NADPH + H+ (R00267, EC 1.1.1.42). Catalysed by isocitrate dehydrogenase: icd (CFAEC_02900).
10. Isocitrate => cis-Aconitate. Isocitrate <=> cis-Aconitate + H2O (R01900, EC 4.2.1.3). Catalysed by aconitate hydratase A / 2-methylisocitrate dehydratase: acn (CFAEC_07405).
11. cis-Aconitate => Citrate. Citrate <=> cis-Aconitate + H2O (R01325, EC 4.2.1.3). Catalysed by aconitate hydratase A / 2-methylisocitrate dehydratase: acn.
12. Citrate => (3S)-Citryl-CoA. Reaction R01322. No gene is listed for this step.
13. (3S)-Citryl-CoA => Oxaloacetate + Acetyl-CoA. Reaction R00354. No gene is listed for this step.

[Further reactions]
(S)-Methylmalonyl-CoA => (R)-Methylmalonyl-CoA. (R)-Methylmalonyl-CoA <=> (S)-Methylmalonyl-CoA (R02765, EC 5.1.99.1). Catalysed by methylmalonyl-CoA/ethylmalonyl-CoA epimerase: CFAEC_05845.
(R)-Methylmalonyl-CoA <=> Succinyl-CoA (R00833, EC 5.4.99.2). Catalysed by methylmalonyl-CoA mutase: mutB (CFAEC_07350), mutA (CFAEC_07355).
Acetoacetyl-CoA => Acetyl-CoA. 2 Acetyl-CoA <=> CoA + Acetoacetyl-CoA (R00238, EC 2.3.1.9). Catalysed by acetyl-CoA C-acetyltransferase: thlA (CFAEC_00275), bktB (CFAEC_10530).
10-Formyltetrahydrofolate => 5,10-Methenyltetrahydrofolate. 5,10-Methenyltetrahydrofolate + H2O <=> 10-Formyltetrahydrofolate + H+ (R01655, EC 3.5.4.9). Catalysed by methylenetetrahydrofolate dehydrogenase (NADP+) / methenyltetrahydrofolate cyclohydrolase: folD (CFAEC_02780).
5,10-Methenyltetrahydrofolate => 5,10-Methylenetetrahydrofolate. 5,10-Methylenetetrahydrofolate + NADP+ <=> 5,10-Methenyltetrahydrofolate + NADPH (R01220, EC 1.5.1.5). Catalysed by methylenetetrahydrofolate dehydrogenase (NADP+) / methenyltetrahydrofolate cyclohydrolase: folD.
5,10-Methylenetetrahydrofolate => 5-Methyltetrahydrofolate. 5-Methyltetrahydrofolate + NAD+ <=> 5,10-Methylenetetrahydrofolate + NADH + H+ (R07168, EC 1.5.1.54). Catalysed by methylenetetrahydrofolate reductase (NADH): metF (CFAEC_09395).

This pathway is Carbon fixation pathways in prokaryotes - Corynebacterium faecale.
KEGG pathway cfac00720
Class: Metabolism > Energy metabolism

[Modules complete in this genome]
Phosphate acetyltransferase-acetate kinase pathway, acetyl-CoA => acetate (M00579)
